Pyrimidine metabolism - Mycobacterium lacus
KEGG pathway mlj00240
Organism: Mycobacterium lacus (Prokaryotes > Bacteria > Actinomycetota > Mycobacterium)
The steps and any description are KEGG's general ones. This genome's genes are matched to them by orthology.
Only part of this genome's gene assignments is listed here.
Class: Metabolism > Nucleotide metabolism

[Pyrimidine deoxyribonucleotide biosynthesis, UDP => dTTP (module M00938, complete in this genome)]
(1) UDP => dUDP. dUDP + Thioredoxin disulfide + H2O <=> Thioredoxin + UDP (R02018, EC 1.17.4.1). Catalysed by ribonucleoside-diphosphate reductase alpha chain: nrdZ (MLAC_11010), MLAC_29970; ribonucleoside-diphosphate reductase beta chain: nrdF2 (MLAC_29940), MLAC_39540.
(2) dUDP <=> dUTP. ATP + dUDP <=> ADP + dUTP (R02331, EC 2.7.4.6). Catalysed by nucleoside-diphosphate kinase: MLAC_25280.
(3) dUTP => dUMP. dUTP + H2O <=> dUMP + Diphosphate (R02100, EC 3.6.1.23). Catalysed by dUTP diphosphatase: dut (MLAC_26270).
(4) dUMP => dTMP. dUMP + 5,10-Methylenetetrahydrofolate <=> Dihydrofolate + dTMP (R02101, EC 2.1.1.45). Catalysed by thymidylate synthase: thyA (MLAC_26900). Alternatively: 5,10-Methylenetetrahydrofolate + dUMP + NADPH + H+ <=> Tetrahydrofolate + dTMP + NADP+ (R06613, EC 2.1.1.148). Catalysed by thymidylate synthase (FAD): thyX (MLAC_26840).
(5) dTMP => dTDP. ATP + dTMP <=> ADP + dTDP (R02094, EC 2.7.4.9). Catalysed by dTMP kinase: tmk (MLAC_04650).
(6) dTDP <=> dTTP. ATP + dTDP <=> ADP + dTTP (R02093, EC 2.7.4.6). Catalysed by nucleoside-diphosphate kinase: MLAC_25280.

[Pyrimidine ribonucleotide biosynthesis, UMP => UDP/UTP,CDP/CTP (module M00052, complete in this genome)]
(1) UMP <=> UDP. ATP + UMP <=> ADP + UDP (R00158, EC 2.7.4.22). Catalysed by uridylate kinase: pyrH (MLAC_28140).
(2) UDP <=> UTP. ATP + UDP <=> ADP + UTP (R00156, EC 2.7.4.6). Catalysed by nucleoside-diphosphate kinase: MLAC_25280.
(3) UTP => CTP. ATP + UTP + Ammonia <=> ADP + Orthophosphate + CTP (R00571, EC 6.3.4.2). Catalysed by CTP synthase: pyrG (MLAC_15910). Alternatively: ATP + UTP + L-Glutamine + H2O <=> ADP + Orthophosphate + CTP + L-Glutamate (R00573, EC 6.3.4.2). Catalysed by CTP synthase: pyrG.
(4) CTP <=> CDP. ATP + CDP <=> ADP + CTP (R00570, EC 2.7.4.6). Catalysed by nucleoside-diphosphate kinase: MLAC_25280.

[Deoxyribonucleotide biosynthesis, ADP/GDP/CDP/UDP => dATP/dGTP/dCTP/dUTP (module M00053, complete in this genome)]
(1) ADP => dADP. dADP + Thioredoxin disulfide + H2O <=> Thioredoxin + ADP (R02017, EC 1.17.4.1). Catalysed by ribonucleoside-diphosphate reductase alpha chain: nrdZ, MLAC_29970; ribonucleoside-diphosphate reductase beta chain: nrdF2, MLAC_39540.
(2) dADP => dATP. ATP + dADP <=> ADP + dATP (R01137, EC 2.7.4.6). Catalysed by nucleoside-diphosphate kinase: MLAC_25280.
(3) New starting compound: GDP => dGDP. dGDP + Thioredoxin disulfide + H2O <=> GDP + Thioredoxin (R02019, EC 1.17.4.1). Catalysed by ribonucleoside-diphosphate reductase alpha chain: nrdZ, MLAC_29970; ribonucleoside-diphosphate reductase beta chain: nrdF2, MLAC_39540.
(4) dGDP => dGTP. ATP + dGDP <=> ADP + dGTP (R01857, EC 2.7.4.6). Catalysed by nucleoside-diphosphate kinase: MLAC_25280.
(5) New starting compound: CDP => dCDP. dCDP + Thioredoxin disulfide + H2O <=> Thioredoxin + CDP (R02024, EC 1.17.4.1). Catalysed by ribonucleoside-diphosphate reductase alpha chain: nrdZ, MLAC_29970; ribonucleoside-diphosphate reductase beta chain: nrdF2, MLAC_39540.
(6) dCDP <=> dCTP. ATP + dCDP <=> ADP + dCTP (R02326, EC 2.7.4.6). Catalysed by nucleoside-diphosphate kinase: MLAC_25280.
(7) New starting compound: UDP => dUDP. Reaction R02018 (nrdZ, MLAC_29970, nrdF2, MLAC_39540), as in step 1 of module M00938.
(8) dUDP <=> dUTP. Reaction R02331 (MLAC_25280), as in step 2 of module M00938.

[De novo pyrimidine biosynthesis, glutamine (+ PRPP) => UMP (module M00051, partly present)]
(1) L-Glutamine => Carbamoyl phosphate. 2 ATP + L-Glutamine + HCO3- + H2O <=> 2 ADP + Orthophosphate + L-Glutamate + Carbamoyl phosphate (R00575, EC 6.3.5.5). Catalysed by carbamoyl-phosphate synthase large subunit: carB (MLAC_12500); carbamoyl-phosphate synthase small subunit: carA (MLAC_12490).
(2) Carbamoyl phosphate => N-Carbamoyl-L-aspartate. Carbamoyl phosphate + L-Aspartate <=> Orthophosphate + N-Carbamoyl-L-aspartate (R01397, EC 2.1.3.2). Catalysed by aspartate carbamoyltransferase catalytic subunit: pyrB (MLAC_12460).
(3) N-Carbamoyl-L-aspartate <=> (S)-Dihydroorotate. (S)-Dihydroorotate + H2O <=> N-Carbamoyl-L-aspartate (R01993, EC 3.5.2.3). Catalysed by dihydroorotase: pyrC (MLAC_12470).
(4) (S)-Dihydroorotate <=> Orotate. (S)-Dihydroorotate + Quinone <=> Orotate + Hydroquinone (R01868, EC 1.3.5.2). Catalysed by dihydroorotate dehydrogenase: pyrD (MLAC_21420).
(5) Orotate + 5-Phospho-alpha-D-ribose 1-diphosphate <=> Orotidine 5'-phosphate. Orotidine 5'-phosphate + Diphosphate <=> Orotate + 5-Phospho-alpha-D-ribose 1-diphosphate (R01870, EC 2.4.2.10). Catalysed by orotate phosphoribosyltransferase: pyrE (MLAC_38110).
(6) Orotidine 5'-phosphate => UMP. Orotidine 5'-phosphate <=> UMP + CO2 (R00965, EC 4.1.1.23). Catalysed by orotidine-5'-phosphate decarboxylase: pyrF (MLAC_12510).

[Further reactions]
* Uracil => UMP. UMP + Diphosphate <=> Uracil + 5-Phospho-alpha-D-ribose 1-diphosphate (R00966, EC 2.4.2.9). Catalysed by uracil phosphoribosyltransferase: upp (MLAC_32770); pyrimidine operon attenuation protein / uracil phosphoribosyltransferase: pyrR (MLAC_12450).
* dUMP => dUDP. ATP + dUMP <=> ADP + dUDP (R02098, EC 2.7.4.9). Catalysed by dTMP kinase: tmk.
* Deoxyuridine <=> Uracil. Deoxyuridine + Orthophosphate <=> Uracil + 2-Deoxy-D-ribose 1-phosphate (R02484, EC 2.4.2.4). Catalysed by thymidine phosphorylase: deoA (MLAC_32860).
* Thymidine <=> Thymine + 2-Deoxy-D-ribose 1-phosphate. Thymidine + Orthophosphate <=> Thymine + 2-Deoxy-D-ribose 1-phosphate (R01570, EC 2.4.2.4). Catalysed by thymidine phosphorylase: deoA.
* dTTP => dTMP. dTTP + H2O <=> dTMP + Diphosphate (R11323, EC 3.6.1.9). Catalysed by nucleoside triphosphate diphosphatase: mazG (MLAC_31290).
* UTP => UMP. UTP + H2O <=> UMP + Diphosphate (R00662, EC 3.6.1.9). Catalysed by nucleoside triphosphate diphosphatase: mazG.
* CTP => CMP. CTP + H2O <=> CMP + Diphosphate (R00515, EC 3.6.1.9). Catalysed by nucleoside triphosphate diphosphatase: mazG.
* CMP <=> CDP. ATP + CMP <=> ADP + CDP (R00512, EC 2.7.4.25). Catalysed by CMP/dCMP kinase: cmk (MLAC_16090).
* dCMP <=> dCDP. ATP + dCMP <=> ADP + dCDP (R01665, EC 2.7.4.25). Catalysed by CMP/dCMP kinase: cmk.
* 2'-Deoxy-5-hydroxymethylcytidine-5'-diphosphate => 2'-Deoxy-5-hydroxymethylcytidine-5'-triphosphate. 2'-Deoxy-5-hydroxymethylcytidine-5'-diphosphate + ATP <=> 2'-Deoxy-5-hydroxymethylcytidine-5'-triphosphate + ADP (R00139, EC 2.7.4.6). Catalysed by nucleoside-diphosphate kinase: MLAC_25280.
* Deoxycytidine => Deoxyuridine. Deoxycytidine + H2O <=> Deoxyuridine + Ammonia (R02485, EC 3.5.4.5). Catalysed by cytidine deaminase: cdd (MLAC_32870).
* dCTP => dUTP. dCTP + H2O <=> dUTP + Ammonia (R02325, EC 3.5.4.13). Catalysed by dCTP deaminase: dcd (MLAC_38610).
* Cytidine => Uridine. Cytidine + H2O <=> Uridine + Ammonia (R01878, EC 3.5.4.5). Catalysed by cytidine deaminase: cdd.

[Modules complete in this genome]
* Pyrimidine ribonucleotide biosynthesis, UMP => UDP/UTP,CDP/CTP (M00052)
* Deoxyribonucleotide biosynthesis, ADP/GDP/CDP/UDP => dATP/dGTP/dCTP/dUTP (M00053)
* Pyrimidine deoxyribonucleotide biosynthesis, UDP => dTTP (M00938)
